Organism: Oryza glaberrima
Source: PlantRegMap (part 7 of 13)

Genes with the motif in their promoter, continued:
ORGLA03G0121700 ORGLA03G0121900 ORGLA03G0122100 ORGLA03G0122600 ORGLA03G0122700 ORGLA03G0122900 ORGLA03G0123000 ORGLA03G0123100 ORGLA03G0123200 ORGLA03G0123500 ORGLA03G0123700 ORGLA03G0123800 ORGLA03G0124200 ORGLA03G0124500 ORGLA03G0124600 ORGLA03G0124700 ORGLA03G0125000 ORGLA03G0125200 ORGLA03G0125300 ORGLA03G0125700 ORGLA03G0125800 ORGLA03G0126100 ORGLA03G0126200 ORGLA03G0126500 ORGLA03G0126700
ORGLA03G0127000 ORGLA03G0127200 ORGLA03G0127600 ORGLA03G0127700 ORGLA03G0127800 ORGLA03G0128100 ORGLA03G0128200 ORGLA03G0128500 ORGLA03G0128600 ORGLA03G0129000 ORGLA03G0129200 ORGLA03G0129400 ORGLA03G0129500 ORGLA03G0130000 ORGLA03G0130600 ORGLA03G0130800 ORGLA03G0130900 ORGLA03G0131100 ORGLA03G0131200 ORGLA03G0131300 ORGLA03G0131400 ORGLA03G0131500 ORGLA03G0131900 ORGLA03G0132200 ORGLA03G0132400
ORGLA03G0132500 ORGLA03G0132600 ORGLA03G0132700 ORGLA03G0132800 ORGLA03G0132900 ORGLA03G0133000 ORGLA03G0133100 ORGLA03G0133200 ORGLA03G0133300 ORGLA03G0133400 ORGLA03G0133500 ORGLA03G0133600 ORGLA03G0133800 ORGLA03G0133900 ORGLA03G0134000 ORGLA03G0134200 ORGLA03G0134300 ORGLA03G0134400 ORGLA03G0134500 ORGLA03G0134600 ORGLA03G0134900 ORGLA03G0135000 ORGLA03G0135400 ORGLA03G0135700 ORGLA03G0135800
ORGLA03G0136300 ORGLA03G0136400 ORGLA03G0136500 ORGLA03G0136600 ORGLA03G0136700 ORGLA03G0136800 ORGLA03G0136900 ORGLA03G0137100 ORGLA03G0137200 ORGLA03G0137300 ORGLA03G0137400 ORGLA03G0137600 ORGLA03G0137700 ORGLA03G0137900 ORGLA03G0138200 ORGLA03G0138300 ORGLA03G0138400 ORGLA03G0138600 ORGLA03G0138700 ORGLA03G0139200 ORGLA03G0139700 ORGLA03G0140000 ORGLA03G0140100 ORGLA03G0140200 ORGLA03G0140900
ORGLA03G0141100 ORGLA03G0141300 ORGLA03G0141400 ORGLA03G0141800 ORGLA03G0142000 ORGLA03G0142100 ORGLA03G0142200 ORGLA03G0142300 ORGLA03G0142800 ORGLA03G0142900 ORGLA03G0143000 ORGLA03G0143400 ORGLA03G0143600 ORGLA03G0143700 ORGLA03G0143800 ORGLA03G0144000 ORGLA03G0144100 ORGLA03G0144200 ORGLA03G0144500 ORGLA03G0144800 ORGLA03G0145000 ORGLA03G0145500 ORGLA03G0145700 ORGLA03G0146200 ORGLA03G0146400
ORGLA03G0146500 ORGLA03G0146600 ORGLA03G0147000 ORGLA03G0147200 ORGLA03G0147500 ORGLA03G0148100 ORGLA03G0148500 ORGLA03G0148600 ORGLA03G0148800 ORGLA03G0148900 ORGLA03G0150000 ORGLA03G0150100 ORGLA03G0150300 ORGLA03G0150400 ORGLA03G0151000 ORGLA03G0151100 ORGLA03G0151300 ORGLA03G0151500 ORGLA03G0152100 ORGLA03G0152300 ORGLA03G0152400 ORGLA03G0152500 ORGLA03G0152600 ORGLA03G0152800 ORGLA03G0153100
ORGLA03G0153200 ORGLA03G0153300 ORGLA03G0153700 ORGLA03G0154100 ORGLA03G0154400 ORGLA03G0155100 ORGLA03G0155200 ORGLA03G0155500 ORGLA03G0155600 ORGLA03G0155700 ORGLA03G0155900 ORGLA03G0156200 ORGLA03G0156500 ORGLA03G0156900 ORGLA03G0157000 ORGLA03G0157100 ORGLA03G0157200 ORGLA03G0157800 ORGLA03G0157900 ORGLA03G0158000 ORGLA03G0158200 ORGLA03G0158300 ORGLA03G0158600 ORGLA03G0158900 ORGLA03G0159100
ORGLA03G0159200 ORGLA03G0159600 ORGLA03G0159700 ORGLA03G0159800 ORGLA03G0159900 ORGLA03G0160100 ORGLA03G0160300 ORGLA03G0160500 ORGLA03G0160600 ORGLA03G0161000 ORGLA03G0161100 ORGLA03G0161200 ORGLA03G0161300 ORGLA03G0161500 ORGLA03G0161700 ORGLA03G0161800 ORGLA03G0162100 ORGLA03G0162200 ORGLA03G0162300 ORGLA03G0162500 ORGLA03G0162600 ORGLA03G0162700 ORGLA03G0162800 ORGLA03G0162900 ORGLA03G0163000
ORGLA03G0163100 ORGLA03G0163200 ORGLA03G0163300 ORGLA03G0163400 ORGLA03G0163700 ORGLA03G0163900 ORGLA03G0164000 ORGLA03G0164200 ORGLA03G0165000 ORGLA03G0165200 ORGLA03G0165300 ORGLA03G0165400 ORGLA03G0165500 ORGLA03G0165600 ORGLA03G0165700 ORGLA03G0165800 ORGLA03G0165900 ORGLA03G0166100 ORGLA03G0166400 ORGLA03G0166600 ORGLA03G0166900 ORGLA03G0167000 ORGLA03G0167200 ORGLA03G0167300 ORGLA03G0167400
ORGLA03G0167600 ORGLA03G0168000 ORGLA03G0168100 ORGLA03G0168300 ORGLA03G0168400 ORGLA03G0168600 ORGLA03G0169000 ORGLA03G0169100 ORGLA03G0169200 ORGLA03G0169400 ORGLA03G0169500 ORGLA03G0169600 ORGLA03G0169900 ORGLA03G0170000 ORGLA03G0170100 ORGLA03G0170200 ORGLA03G0170300 ORGLA03G0170400 ORGLA03G0170500 ORGLA03G0170600 ORGLA03G0170700 ORGLA03G0170800 ORGLA03G0171000 ORGLA03G0171300 ORGLA03G0171400
ORGLA03G0171500 ORGLA03G0171600 ORGLA03G0171900 ORGLA03G0172400 ORGLA03G0172500 ORGLA03G0172600 ORGLA03G0172700 ORGLA03G0172800 ORGLA03G0172900 ORGLA03G0173000 ORGLA03G0173100 ORGLA03G0173400 ORGLA03G0173600 ORGLA03G0174400 ORGLA03G0174500 ORGLA03G0174600 ORGLA03G0174700 ORGLA03G0174800 ORGLA03G0175000 ORGLA03G0175600 ORGLA03G0176000 ORGLA03G0176300 ORGLA03G0176600 ORGLA03G0176700 ORGLA03G0176900
ORGLA03G0177200 ORGLA03G0177300 ORGLA03G0177400 ORGLA03G0177500 ORGLA03G0177600 ORGLA03G0177800 ORGLA03G0177900 ORGLA03G0178200 ORGLA03G0178300 ORGLA03G0178700 ORGLA03G0178800 ORGLA03G0179000 ORGLA03G0179400 ORGLA03G0179500 ORGLA03G0180000 ORGLA03G0180100 ORGLA03G0180600 ORGLA03G0180800 ORGLA03G0180900 ORGLA03G0181100 ORGLA03G0181300 ORGLA03G0181400 ORGLA03G0181500 ORGLA03G0181600 ORGLA03G0181700
ORGLA03G0182300 ORGLA03G0182600 ORGLA03G0183000 ORGLA03G0183100 ORGLA03G0183200 ORGLA03G0183300 ORGLA03G0183400 ORGLA03G0183800 ORGLA03G0183900 ORGLA03G0184100 ORGLA03G0184800 ORGLA03G0185200 ORGLA03G0185400 ORGLA03G0185700 ORGLA03G0186100 ORGLA03G0186200 ORGLA03G0186500 ORGLA03G0186600 ORGLA03G0186800 ORGLA03G0186900 ORGLA03G0187000 ORGLA03G0187300 ORGLA03G0187400 ORGLA03G0187600 ORGLA03G0188200
ORGLA03G0188600 ORGLA03G0189300 ORGLA03G0189800 ORGLA03G0189900 ORGLA03G0190000 ORGLA03G0190600 ORGLA03G0190700 ORGLA03G0190800 ORGLA03G0190900 ORGLA03G0191000 ORGLA03G0191100 ORGLA03G0191300 ORGLA03G0191600 ORGLA03G0191700 ORGLA03G0192200 ORGLA03G0192400 ORGLA03G0192600 ORGLA03G0192700 ORGLA03G0193200 ORGLA03G0193300 ORGLA03G0193400 ORGLA03G0193500 ORGLA03G0193600 ORGLA03G0193700 ORGLA03G0193800
ORGLA03G0194400 ORGLA03G0194500 ORGLA03G0194600 ORGLA03G0194700 ORGLA03G0194800 ORGLA03G0194900 ORGLA03G0195000 ORGLA03G0195500 ORGLA03G0196100 ORGLA03G0196200 ORGLA03G0196600 ORGLA03G0196700 ORGLA03G0196800 ORGLA03G0196900 ORGLA03G0197100 ORGLA03G0197200 ORGLA03G0197300 ORGLA03G0197600 ORGLA03G0197700 ORGLA03G0197800 ORGLA03G0197900 ORGLA03G0198100 ORGLA03G0198800 ORGLA03G0198900 ORGLA03G0199000
ORGLA03G0199100 ORGLA03G0199200 ORGLA03G0199300 ORGLA03G0199500 ORGLA03G0199700 ORGLA03G0199800 ORGLA03G0199900 ORGLA03G0200300 ORGLA03G0200400 ORGLA03G0200600 ORGLA03G0200800 ORGLA03G0200900 ORGLA03G0201000 ORGLA03G0201100 ORGLA03G0201300 ORGLA03G0201500 ORGLA03G0201600 ORGLA03G0201700 ORGLA03G0201900 ORGLA03G0202000 ORGLA03G0202100 ORGLA03G0202200 ORGLA03G0202300 ORGLA03G0202400 ORGLA03G0202600
ORGLA03G0203500 ORGLA03G0203800 ORGLA03G0203900 ORGLA03G0204100 ORGLA03G0204300 ORGLA03G0205200 ORGLA03G0205300 ORGLA03G0205400 ORGLA03G0205700 ORGLA03G0206000 ORGLA03G0206800 ORGLA03G0206900 ORGLA03G0207200 ORGLA03G0207300 ORGLA03G0207700 ORGLA03G0207800 ORGLA03G0207900 ORGLA03G0208600 ORGLA03G0208800 ORGLA03G0209000 ORGLA03G0209100 ORGLA03G0209200 ORGLA03G0209500 ORGLA03G0209800 ORGLA03G0209900
ORGLA03G0210600 ORGLA03G0210700 ORGLA03G0210800 ORGLA03G0210900 ORGLA03G0211400 ORGLA03G0211500 ORGLA03G0211700 ORGLA03G0211900 ORGLA03G0212000 ORGLA03G0212200 ORGLA03G0212300 ORGLA03G0212500 ORGLA03G0212700 ORGLA03G0212800 ORGLA03G0212900 ORGLA03G0213100 ORGLA03G0213200 ORGLA03G0213500 ORGLA03G0213600 ORGLA03G0213700 ORGLA03G0214400 ORGLA03G0214500 ORGLA03G0214600 ORGLA03G0215000 ORGLA03G0215300
ORGLA03G0215500 ORGLA03G0216100 ORGLA03G0216200 ORGLA03G0216600 ORGLA03G0216800 ORGLA03G0217000 ORGLA03G0217300 ORGLA03G0217700 ORGLA03G0217800 ORGLA03G0218000 ORGLA03G0218100 ORGLA03G0218200 ORGLA03G0218500 ORGLA03G0218600 ORGLA03G0219200 ORGLA03G0219400 ORGLA03G0219700 ORGLA03G0220100 ORGLA03G0220500 ORGLA03G0220600 ORGLA03G0220700 ORGLA03G0220800 ORGLA03G0220900 ORGLA03G0221400 ORGLA03G0221600
ORGLA03G0222000 ORGLA03G0222100 ORGLA03G0222700 ORGLA03G0223200 ORGLA03G0223400 ORGLA03G0223500 ORGLA03G0224100 ORGLA03G0224400 ORGLA03G0224600 ORGLA03G0224700 ORGLA03G0224800 ORGLA03G0224900 ORGLA03G0225100 ORGLA03G0225500 ORGLA03G0225600 ORGLA03G0225700 ORGLA03G0225900 ORGLA03G0226000 ORGLA03G0226300 ORGLA03G0226400 ORGLA03G0226600 ORGLA03G0227000 ORGLA03G0227100 ORGLA03G0227300 ORGLA03G0227400
ORGLA03G0227600 ORGLA03G0227800 ORGLA03G0227900 ORGLA03G0228000 ORGLA03G0228200 ORGLA03G0228300 ORGLA03G0228400 ORGLA03G0228600 ORGLA03G0228700 ORGLA03G0228800 ORGLA03G0229100 ORGLA03G0229200 ORGLA03G0229300 ORGLA03G0229400 ORGLA03G0229500 ORGLA03G0230100 ORGLA03G0230200 ORGLA03G0230300 ORGLA03G0230600 ORGLA03G0231500 ORGLA03G0231800 ORGLA03G0232100 ORGLA03G0232200 ORGLA03G0232300 ORGLA03G0232700
ORGLA03G0233500 ORGLA03G0233700 ORGLA03G0233900 ORGLA03G0234000 ORGLA03G0234200 ORGLA03G0234300 ORGLA03G0234600 ORGLA03G0235100 ORGLA03G0235300 ORGLA03G0235500 ORGLA03G0236000 ORGLA03G0236100 ORGLA03G0236300 ORGLA03G0236900 ORGLA03G0237000 ORGLA03G0237300 ORGLA03G0237400 ORGLA03G0238000 ORGLA03G0238200 ORGLA03G0238400 ORGLA03G0238500 ORGLA03G0239200 ORGLA03G0239400 ORGLA03G0239700 ORGLA03G0239900
ORGLA03G0240100 ORGLA03G0240200 ORGLA03G0240500 ORGLA03G0240600 ORGLA03G0240800 ORGLA03G0240900 ORGLA03G0241000 ORGLA03G0241700 ORGLA03G0242300 ORGLA03G0242700 ORGLA03G0243000 ORGLA03G0243100 ORGLA03G0243800 ORGLA03G0244200 ORGLA03G0244400 ORGLA03G0244600 ORGLA03G0245200 ORGLA03G0245400 ORGLA03G0245600 ORGLA03G0245700 ORGLA03G0246000 ORGLA03G0246100 ORGLA03G0246300 ORGLA03G0246700 ORGLA03G0247100
ORGLA03G0247200 ORGLA03G0247300 ORGLA03G0247500 ORGLA03G0247900 ORGLA03G0248000 ORGLA03G0248100 ORGLA03G0248200 ORGLA03G0248600 ORGLA03G0249100 ORGLA03G0249200 ORGLA03G0249400 ORGLA03G0249700 ORGLA03G0249900 ORGLA03G0250000 ORGLA03G0250100 ORGLA03G0250300 ORGLA03G0250400 ORGLA03G0250500 ORGLA03G0250600 ORGLA03G0250700 ORGLA03G0251000 ORGLA03G0251500 ORGLA03G0251800 ORGLA03G0252000 ORGLA03G0252400
ORGLA03G0252500 ORGLA03G0252800 ORGLA03G0253100 ORGLA03G0253300 ORGLA03G0253600 ORGLA03G0253800 ORGLA03G0254000 ORGLA03G0254300 ORGLA03G0254500 ORGLA03G0254600 ORGLA03G0255700 ORGLA03G0255900 ORGLA03G0256000 ORGLA03G0256300 ORGLA03G0256600 ORGLA03G0256700 ORGLA03G0256900 ORGLA03G0257000 ORGLA03G0257200 ORGLA03G0257300 ORGLA03G0257400 ORGLA03G0258000 ORGLA03G0258200 ORGLA03G0258300 ORGLA03G0258400
ORGLA03G0258500 ORGLA03G0258600 ORGLA03G0258700 ORGLA03G0258800 ORGLA03G0258900 ORGLA03G0259000 ORGLA03G0259100 ORGLA03G0259400 ORGLA03G0259500 ORGLA03G0259600 ORGLA03G0259700 ORGLA03G0259800 ORGLA03G0259900 ORGLA03G0260200 ORGLA03G0260300 ORGLA03G0260400 ORGLA03G0260800 ORGLA03G0261000 ORGLA03G0261100 ORGLA03G0261200 ORGLA03G0261300 ORGLA03G0261400 ORGLA03G0261500 ORGLA03G0261600 ORGLA03G0261800
ORGLA03G0262200 ORGLA03G0262300 ORGLA03G0262400 ORGLA03G0262800 ORGLA03G0262900 ORGLA03G0263100 ORGLA03G0263200 ORGLA03G0263400 ORGLA03G0263500 ORGLA03G0264000 ORGLA03G0264100 ORGLA03G0264200 ORGLA03G0264400 ORGLA03G0264500 ORGLA03G0264800 ORGLA03G0265000 ORGLA03G0265200 ORGLA03G0265300 ORGLA03G0265500 ORGLA03G0265900 ORGLA03G0266000 ORGLA03G0266200 ORGLA03G0266600 ORGLA03G0266700 ORGLA03G0266900
ORGLA03G0267100 ORGLA03G0267400 ORGLA03G0267600 ORGLA03G0267800 ORGLA03G0267900 ORGLA03G0268000 ORGLA03G0268100 ORGLA03G0268200 ORGLA03G0268300 ORGLA03G0268400 ORGLA03G0268600 ORGLA03G0268700 ORGLA03G0268900 ORGLA03G0269100 ORGLA03G0269200 ORGLA03G0269500 ORGLA03G0269700 ORGLA03G0269800 ORGLA03G0270000 ORGLA03G0270100 ORGLA03G0270300 ORGLA03G0270700 ORGLA03G0270900 ORGLA03G0271100 ORGLA03G0271200
ORGLA03G0271300 ORGLA03G0271400 ORGLA03G0272100 ORGLA03G0272200 ORGLA03G0272300 ORGLA03G0272600 ORGLA03G0272800 ORGLA03G0272900 ORGLA03G0273700 ORGLA03G0274300 ORGLA03G0274400 ORGLA03G0274600 ORGLA03G0274700 ORGLA03G0274800 ORGLA03G0274900 ORGLA03G0275100 ORGLA03G0275200 ORGLA03G0275400 ORGLA03G0275600 ORGLA03G0275700 ORGLA03G0275800 ORGLA03G0276100 ORGLA03G0276200 ORGLA03G0276300 ORGLA03G0276600
ORGLA03G0276900 ORGLA03G0277100 ORGLA03G0277200 ORGLA03G0277400 ORGLA03G0277600 ORGLA03G0277700 ORGLA03G0277800 ORGLA03G0278000 ORGLA03G0278400 ORGLA03G0279100 ORGLA03G0279300 ORGLA03G0279500 ORGLA03G0279600 ORGLA03G0279900 ORGLA03G0280000 ORGLA03G0280200 ORGLA03G0280300 ORGLA03G0280400 ORGLA03G0281000 ORGLA03G0281200 ORGLA03G0281300 ORGLA03G0281500 ORGLA03G0281800 ORGLA03G0281900 ORGLA03G0282100
ORGLA03G0282500 ORGLA03G0282800 ORGLA03G0282900 ORGLA03G0283100 ORGLA03G0283300 ORGLA03G0283500 ORGLA03G0283700 ORGLA03G0283800 ORGLA03G0283900 ORGLA03G0284400 ORGLA03G0284600 ORGLA03G0284700 ORGLA03G0284900 ORGLA03G0285000 ORGLA03G0285100 ORGLA03G0285200 ORGLA03G0285300 ORGLA03G0285400 ORGLA03G0285700 ORGLA03G0285800 ORGLA03G0286000 ORGLA03G0286200 ORGLA03G0286300 ORGLA03G0286400 ORGLA03G0286800
ORGLA03G0287000 ORGLA03G0287200 ORGLA03G0287300 ORGLA03G0287400 ORGLA03G0287600 ORGLA03G0287700 ORGLA03G0287900 ORGLA03G0288000 ORGLA03G0288100 ORGLA03G0288400 ORGLA03G0288500 ORGLA03G0288600 ORGLA03G0288800 ORGLA03G0289000 ORGLA03G0289200 ORGLA03G0289600 ORGLA03G0289800 ORGLA03G0289900 ORGLA03G0290200 ORGLA03G0290300 ORGLA03G0290400 ORGLA03G0290600 ORGLA03G0290700 ORGLA03G0290800 ORGLA03G0291200
ORGLA03G0291300 ORGLA03G0291600 ORGLA03G0291700 ORGLA03G0291800 ORGLA03G0292100 ORGLA03G0292200 ORGLA03G0292300 ORGLA03G0292500 ORGLA03G0293000 ORGLA03G0293100 ORGLA03G0293400 ORGLA03G0293500 ORGLA03G0293700 ORGLA03G0293900 ORGLA03G0294300 ORGLA03G0294500 ORGLA03G0294600 ORGLA03G0294800 ORGLA03G0295300 ORGLA03G0295400 ORGLA03G0295700 ORGLA03G0295900 ORGLA03G0296000 ORGLA03G0296200 ORGLA03G0296700
ORGLA03G0296800 ORGLA03G0296900 ORGLA03G0297000 ORGLA03G0297100 ORGLA03G0297300 ORGLA03G0297400 ORGLA03G0297700 ORGLA03G0297900 ORGLA03G0298200 ORGLA03G0298500 ORGLA03G0298700 ORGLA03G0299000 ORGLA03G0299100 ORGLA03G0299600 ORGLA03G0299700 ORGLA03G0299800 ORGLA03G0300000 ORGLA03G0300200 ORGLA03G0300300 ORGLA03G0300600 ORGLA03G0301200 ORGLA03G0301400 ORGLA03G0301500 ORGLA03G0301600 ORGLA03G0301700
ORGLA03G0301800 ORGLA03G0301900 ORGLA03G0302000 ORGLA03G0302100 ORGLA03G0302400 ORGLA03G0302500 ORGLA03G0302700 ORGLA03G0302900 ORGLA03G0303000 ORGLA03G0303300 ORGLA03G0303400 ORGLA03G0303500 ORGLA03G0303600 ORGLA03G0304000 ORGLA03G0304300 ORGLA03G0304400 ORGLA03G0304600 ORGLA03G0304900 ORGLA03G0305000 ORGLA03G0305100 ORGLA03G0305400 ORGLA03G0305700 ORGLA03G0305800 ORGLA03G0305900 ORGLA03G0306000
ORGLA03G0306200 ORGLA03G0306400 ORGLA03G0306500 ORGLA03G0306600 ORGLA03G0306800 ORGLA03G0306900 ORGLA03G0307000 ORGLA03G0307100 ORGLA03G0307500 ORGLA03G0307600 ORGLA03G0307700 ORGLA03G0307800 ORGLA03G0308000 ORGLA03G0308100 ORGLA03G0308200 ORGLA03G0308600 ORGLA03G0308700 ORGLA03G0308800 ORGLA03G0308900 ORGLA03G0309200 ORGLA03G0309300 ORGLA03G0309500 ORGLA03G0309900 ORGLA03G0310000 ORGLA03G0310200
ORGLA03G0310400 ORGLA03G0310600 ORGLA03G0310700 ORGLA03G0310900 ORGLA03G0311000 ORGLA03G0311200 ORGLA03G0311600 ORGLA03G0311700 ORGLA03G0312000 ORGLA03G0312100 ORGLA03G0312200 ORGLA03G0312300 ORGLA03G0312400 ORGLA03G0312500 ORGLA03G0312600 ORGLA03G0312700 ORGLA03G0312900 ORGLA03G0313000 ORGLA03G0313100 ORGLA03G0313200 ORGLA03G0313300 ORGLA03G0313500 ORGLA03G0313600 ORGLA03G0313700 ORGLA03G0313900
ORGLA03G0314200 ORGLA03G0314300 ORGLA03G0314400 ORGLA03G0314700 ORGLA03G0314900 ORGLA03G0315300 ORGLA03G0315600 ORGLA03G0316000 ORGLA03G0316200 ORGLA03G0316400 ORGLA03G0316500 ORGLA03G0316600 ORGLA03G0316700 ORGLA03G0316900 ORGLA03G0317100 ORGLA03G0317300 ORGLA03G0317400 ORGLA03G0317600 ORGLA03G0318300 ORGLA03G0318500 ORGLA03G0318600 ORGLA03G0319000 ORGLA03G0319200 ORGLA03G0319300 ORGLA03G0319400
ORGLA03G0319500 ORGLA03G0319900 ORGLA03G0320000 ORGLA03G0320100 ORGLA03G0320400 ORGLA03G0320500 ORGLA03G0320600 ORGLA03G0320700 ORGLA03G0320900 ORGLA03G0321000 ORGLA03G0321200 ORGLA03G0321300 ORGLA03G0321500 ORGLA03G0321600 ORGLA03G0321700 ORGLA03G0322000 ORGLA03G0322100 ORGLA03G0322400 ORGLA03G0322500 ORGLA03G0322800 ORGLA03G0323000 ORGLA03G0323500 ORGLA03G0323600 ORGLA03G0323700 ORGLA03G0324100
ORGLA03G0324200 ORGLA03G0324400 ORGLA03G0324500 ORGLA03G0324600 ORGLA03G0324800 ORGLA03G0324900 ORGLA03G0325000 ORGLA03G0325100 ORGLA03G0325500 ORGLA03G0325600 ORGLA03G0325800 ORGLA03G0325900 ORGLA03G0326000 ORGLA03G0326100 ORGLA03G0326400 ORGLA03G0326700 ORGLA03G0327400 ORGLA03G0327500 ORGLA03G0327600 ORGLA03G0327800 ORGLA03G0327900 ORGLA03G0328000 ORGLA03G0328100 ORGLA03G0328200 ORGLA03G0328300
ORGLA03G0328400 ORGLA03G0328600 ORGLA03G0328700 ORGLA03G0328800 ORGLA03G0329100 ORGLA03G0329200 ORGLA03G0329300 ORGLA03G0329500 ORGLA03G0329700 ORGLA03G0330000 ORGLA03G0330100 ORGLA03G0330300 ORGLA03G0330700 ORGLA03G0330900 ORGLA03G0331100 ORGLA03G0331200 ORGLA03G0331400 ORGLA03G0331700 ORGLA03G0332000 ORGLA03G0332100 ORGLA03G0332200 ORGLA03G0332400 ORGLA03G0332500 ORGLA03G0332600 ORGLA03G0332900
ORGLA03G0333200 ORGLA03G0333700 ORGLA03G0333800 ORGLA03G0334000 ORGLA03G0334100 ORGLA03G0334300 ORGLA03G0334400 ORGLA03G0334500 ORGLA03G0334600 ORGLA03G0335000 ORGLA03G0335100 ORGLA03G0335200 ORGLA03G0335700 ORGLA03G0335900 ORGLA03G0336200 ORGLA03G0336400 ORGLA03G0336500 ORGLA03G0336600 ORGLA03G0336700 ORGLA03G0337100 ORGLA03G0337200 ORGLA03G0337300 ORGLA03G0337500 ORGLA03G0337700 ORGLA03G0337800
ORGLA03G0337900 ORGLA03G0338100 ORGLA03G0338200 ORGLA03G0338400 ORGLA03G0338800 ORGLA03G0338900 ORGLA03G0339000 ORGLA03G0339200 ORGLA03G0339300 ORGLA03G0339500 ORGLA03G0339600 ORGLA03G0339700 ORGLA03G0339800 ORGLA03G0340100 ORGLA03G0340200 ORGLA03G0340300 ORGLA03G0340600 ORGLA03G0340800 ORGLA03G0341000 ORGLA03G0341300 ORGLA03G0341400 ORGLA03G0341600 ORGLA03G0342300 ORGLA03G0342500 ORGLA03G0342600
ORGLA03G0342900 ORGLA03G0343000 ORGLA03G0343100 ORGLA03G0343200 ORGLA03G0343400 ORGLA03G0343500 ORGLA03G0343600 ORGLA03G0343700 ORGLA03G0343800 ORGLA03G0343900 ORGLA03G0344100 ORGLA03G0344200 ORGLA03G0344500 ORGLA03G0344700 ORGLA03G0345100 ORGLA03G0345200 ORGLA03G0345300 ORGLA03G0345400 ORGLA03G0345700 ORGLA03G0345900 ORGLA03G0346000 ORGLA03G0346400 ORGLA03G0346500 ORGLA03G0346600 ORGLA03G0346900
ORGLA03G0347000 ORGLA03G0347700 ORGLA03G0348200 ORGLA03G0348300 ORGLA03G0348500 ORGLA03G0348600 ORGLA03G0348800 ORGLA03G0349000 ORGLA03G0349200 ORGLA03G0349300 ORGLA03G0349400 ORGLA03G0349600 ORGLA03G0349700 ORGLA03G0349800 ORGLA03G0350200 ORGLA03G0350300 ORGLA03G0350400 ORGLA03G0350500 ORGLA03G0350600 ORGLA03G0350700 ORGLA03G0350800 ORGLA03G0350900 ORGLA03G0351000 ORGLA03G0351200 ORGLA03G0351500
ORGLA03G0351700 ORGLA03G0351800 ORGLA03G0351900 ORGLA03G0352000 ORGLA03G0352200 ORGLA03G0352400 ORGLA03G0352500 ORGLA03G0352600 ORGLA03G0352700 ORGLA03G0352800 ORGLA03G0353300 ORGLA03G0353400 ORGLA03G0353800 ORGLA03G0354400 ORGLA03G0354500 ORGLA03G0354700 ORGLA03G0355200 ORGLA03G0355500 ORGLA03G0355700 ORGLA03G0355800 ORGLA03G0356000 ORGLA03G0356100 ORGLA03G0356200 ORGLA03G0356300 ORGLA03G0356400
ORGLA03G0356500 ORGLA03G0356600 ORGLA03G0356700 ORGLA03G0356800 ORGLA03G0356900 ORGLA03G0357000 ORGLA03G0357200 ORGLA03G0357500 ORGLA03G0357600 ORGLA03G0357800 ORGLA03G0357900 ORGLA03G0358000 ORGLA03G0358100 ORGLA03G0358400 ORGLA03G0358500 ORGLA03G0358700 ORGLA03G0358800 ORGLA03G0359000 ORGLA03G0359300 ORGLA03G0359500 ORGLA03G0359700 ORGLA03G0359800 ORGLA03G0359900 ORGLA03G0360000 ORGLA03G0360100
ORGLA03G0360200 ORGLA03G0360300 ORGLA03G0360500 ORGLA03G0360600 ORGLA03G0360800 ORGLA03G0360900 ORGLA03G0361000 ORGLA03G0361200 ORGLA03G0361300 ORGLA03G0361400 ORGLA03G0361500 ORGLA03G0361600 ORGLA03G0361700 ORGLA03G0361800 ORGLA03G0362000 ORGLA03G0362300 ORGLA03G0362500 ORGLA03G0362900 ORGLA03G0363100 ORGLA03G0363300 ORGLA03G0363400 ORGLA03G0363800 ORGLA03G0364300 ORGLA03G0364500 ORGLA03G0364700
ORGLA03G0364800 ORGLA03G0364900 ORGLA03G0365400 ORGLA03G0365600 ORGLA03G0365700 ORGLA03G0365800 ORGLA03G0365900 ORGLA03G0366000 ORGLA03G0366100 ORGLA03G0366200 ORGLA03G0366300 ORGLA03G0366400 ORGLA03G0366700 ORGLA03G0366900 ORGLA03G0367100 ORGLA03G0367200 ORGLA03G0367300 ORGLA03G0367700 ORGLA03G0367800 ORGLA03G0367900 ORGLA03G0368400 ORGLA03G0368600 ORGLA03G0368700 ORGLA03G0368900 ORGLA03G0369500
ORGLA03G0369600 ORGLA03G0369700 ORGLA03G0370000 ORGLA03G0370200 ORGLA03G0370300 ORGLA03G0370400 ORGLA03G0370800 ORGLA03G0370900 ORGLA03G0371200 ORGLA03G0371300 ORGLA03G0371900 ORGLA03G0372200 ORGLA03G0372300 ORGLA03G0372400 ORGLA03G0372800 ORGLA03G0373400 ORGLA03G0373600 ORGLA03G0373700 ORGLA03G0373800 ORGLA03G0373900 ORGLA03G0374000 ORGLA03G0374300 ORGLA03G0374400 ORGLA03G0374500 ORGLA03G0374600
ORGLA03G0374700 ORGLA03G0374900 ORGLA03G0375100 ORGLA03G0375200 ORGLA03G0375300 ORGLA03G0375400 ORGLA03G0375500 ORGLA03G0376100 ORGLA03G0376200 ORGLA03G0376300 ORGLA03G0376400 ORGLA03G0376600 ORGLA03G0376800 ORGLA03G0376900 ORGLA03G0377700 ORGLA03G0377800 ORGLA03G0378200 ORGLA03G0378300 ORGLA03G0378500 ORGLA03G0378700 ORGLA03G0379000 ORGLA03G0379100 ORGLA03G0379500 ORGLA03G0379600 ORGLA03G0379700
ORGLA03G0379800 ORGLA03G0379900 ORGLA03G0380000 ORGLA03G0380100 ORGLA03G0380200 ORGLA03G0380500 ORGLA03G0380600 ORGLA03G0380900 ORGLA03G0381200 ORGLA03G0381300 ORGLA03G0381600 ORGLA03G0381700 ORGLA03G0382200 ORGLA03G0382400 ORGLA03G0382500 ORGLA03G0382600 ORGLA03G0382700 ORGLA03G0382900 ORGLA03G0383000 ORGLA03G0383100 ORGLA03G0383200 ORGLA03G0383300 ORGLA03G0384100 ORGLA03G0384600 ORGLA03G0384800
ORGLA03G0384900 ORGLA03G0385000 ORGLA03G0385500 ORGLA03G0385600 ORGLA03G0385800 ORGLA03G0385900 ORGLA03G0386000 ORGLA03G0386100 ORGLA03G0386400 ORGLA03G0386500 ORGLA03G0386700 ORGLA03G0386800 ORGLA03G0386900 ORGLA03G0387200 ORGLA03G0387300 ORGLA03G0387400 ORGLA03G0387600 ORGLA03G0388100 ORGLA03G0388200 ORGLA03G0388300 ORGLA03G0389100 ORGLA03G0389300 ORGLA03G0389400 ORGLA03G0390000 ORGLA03G0390100
ORGLA03G0390200 ORGLA03G0390400 ORGLA03G0390500 ORGLA03G0390600 ORGLA03G0390700 ORGLA03G0390800 ORGLA03G0390900 ORGLA03G0391000 ORGLA03G0391100 ORGLA03G0391400 ORGLA03G0391500 ORGLA03G0391900 ORGLA03G0392000 ORGLA03G0392100 ORGLA03G0392500 ORGLA03G0392900 ORGLA03G0393400 ORGLA03G0393500 ORGLA03G0393600 ORGLA03G0393700 ORGLA03G0393900 ORGLA03G0400200 ORGLA03G0401000 ORGLA03G0401100 ORGLA03G0401200
ORGLA03G0401400 ORGLA03G0401500 ORGLA03G0401800 ORGLA03G0402300 ORGLA03G0402500 ORGLA03G0402900 ORGLA03G0403400 ORGLA03G0403500 ORGLA03G0403600 ORGLA03G0403700 ORGLA03G0403800 ORGLA03G0403900 ORGLA03G0404400 ORGLA03G0404500 ORGLA03G0404700 ORGLA03G0404900 ORGLA03G0405000 ORGLA03G0405300 ORGLA03G0405400 ORGLA03G0405600 ORGLA03G0405700 ORGLA03G0405900 ORGLA03G0406100 ORGLA03G0406300 ORGLA03G0406400
ORGLA03G0407300 ORGLA03G0407400 ORGLA03G0407500 ORGLA03G0407700 ORGLA03G0407900 ORGLA03G0408000 ORGLA03G0408200 ORGLA03G0408300 ORGLA03G0408500 ORGLA03G0408600 ORGLA03G0408800 ORGLA03G0409000 ORGLA03G0409300 ORGLA03G0409500 ORGLA03G0409700 ORGLA03G0410200 ORGLA03G0410400 ORGLA03G0410600 ORGLA03G0410700 ORGLA03G0410900 ORGLA03G0411200 ORGLA03G0411300 ORGLA03G0411500 ORGLA03G0411600 ORGLA03G0411800
ORGLA03G0412100 ORGLA03G0412300 ORGLA03G0412400 ORGLA03G0413000 ORGLA03G0413100 ORGLA03G0413200 ORGLA03G0413300 ORGLA03G0413400 ORGLA03G0413700 ORGLA03G0413900 ORGLA03G0414100 ORGLA03G0414300 ORGLA03G0414500 ORGLA03G0414600 ORGLA03G0415000 ORGLA03G0415600 ORGLA03G0415800 ORGLA03G0416000 ORGLA03G0416600 ORGLA03G0416700 ORGLA03G0417100 ORGLA03G0417200 ORGLA03G0417300 ORGLA03G0417400 ORGLA03G0417500
ORGLA03G0417700 ORGLA04G0000100 ORGLA04G0000400 ORGLA04G0000700 ORGLA04G0000800 ORGLA04G0000900 ORGLA04G0001000 ORGLA04G0001100 ORGLA04G0001400 ORGLA04G0002000 ORGLA04G0002300 ORGLA04G0002400 ORGLA04G0002500 ORGLA04G0003300 ORGLA04G0003400 ORGLA04G0003600 ORGLA04G0004100 ORGLA04G0004200 ORGLA04G0004500 ORGLA04G0004600 ORGLA04G0004900 ORGLA04G0005000 ORGLA04G0005100 ORGLA04G0005200 ORGLA04G0005300
ORGLA04G0005900 ORGLA04G0006000 ORGLA04G0006200 ORGLA04G0006300 ORGLA04G0006400 ORGLA04G0006500 ORGLA04G0006600 ORGLA04G0006800 ORGLA04G0006900 ORGLA04G0007000 ORGLA04G0007200 ORGLA04G0007300 ORGLA04G0007400 ORGLA04G0007500 ORGLA04G0007600 ORGLA04G0007700 ORGLA04G0008000 ORGLA04G0008200 ORGLA04G0009200 ORGLA04G0009600 ORGLA04G0009700 ORGLA04G0009900 ORGLA04G0010300 ORGLA04G0010500 ORGLA04G0010600
ORGLA04G0011200 ORGLA04G0011300 ORGLA04G0011400 ORGLA04G0011500 ORGLA04G0011900 ORGLA04G0012000 ORGLA04G0012300 ORGLA04G0012400 ORGLA04G0012700 ORGLA04G0012900 ORGLA04G0013000 ORGLA04G0013100 ORGLA04G0013500 ORGLA04G0014500 ORGLA04G0015300 ORGLA04G0015400 ORGLA04G0015600 ORGLA04G0015800 ORGLA04G0016000 ORGLA04G0016100 ORGLA04G0016600 ORGLA04G0016700 ORGLA04G0017000 ORGLA04G0017100 ORGLA04G0017200
ORGLA04G0017700 ORGLA04G0018100 ORGLA04G0018500 ORGLA04G0018600 ORGLA04G0018700 ORGLA04G0018900 ORGLA04G0019200 ORGLA04G0019400 ORGLA04G0019500 ORGLA04G0019600 ORGLA04G0019700 ORGLA04G0019800 ORGLA04G0020000 ORGLA04G0020100 ORGLA04G0020200 ORGLA04G0021100 ORGLA04G0021200 ORGLA04G0021300 ORGLA04G0021500 ORGLA04G0021600 ORGLA04G0021700 ORGLA04G0021800 ORGLA04G0022100 ORGLA04G0022200 ORGLA04G0022300
ORGLA04G0022500 ORGLA04G0022600 ORGLA04G0022700 ORGLA04G0022800 ORGLA04G0023000 ORGLA04G0023200 ORGLA04G0024000 ORGLA04G0024600 ORGLA04G0025000 ORGLA04G0026400 ORGLA04G0026500 ORGLA04G0026700 ORGLA04G0026800 ORGLA04G0027000 ORGLA04G0027200 ORGLA04G0027700 ORGLA04G0028600 ORGLA04G0029100 ORGLA04G0029400 ORGLA04G0030000 ORGLA04G0030300 ORGLA04G0030400 ORGLA04G0030600 ORGLA04G0030700 ORGLA04G0030900
ORGLA04G0031000 ORGLA04G0031400 ORGLA04G0031700 ORGLA04G0031800 ORGLA04G0031900 ORGLA04G0032000 ORGLA04G0032300 ORGLA04G0032900 ORGLA04G0033800 ORGLA04G0034200 ORGLA04G0034300 ORGLA04G0034400 ORGLA04G0034800 ORGLA04G0035000 ORGLA04G0035200 ORGLA04G0035300 ORGLA04G0035400 ORGLA04G0035500 ORGLA04G0036100 ORGLA04G0037200 ORGLA04G0037900 ORGLA04G0038000 ORGLA04G0038200 ORGLA04G0038300 ORGLA04G0038600
ORGLA04G0038800 ORGLA04G0038900 ORGLA04G0039100 ORGLA04G0039300 ORGLA04G0039400 ORGLA04G0039600 ORGLA04G0039900 ORGLA04G0040200 ORGLA04G0040500 ORGLA04G0040700 ORGLA04G0041200 ORGLA04G0041300 ORGLA04G0041500 ORGLA04G0041700 ORGLA04G0041800 ORGLA04G0042300 ORGLA04G0042400 ORGLA04G0042500 ORGLA04G0042600 ORGLA04G0042700 ORGLA04G0043100 ORGLA04G0043300 ORGLA04G0043500 ORGLA04G0044000 ORGLA04G0044200
ORGLA04G0044300 ORGLA04G0044400 ORGLA04G0044900 ORGLA04G0045200 ORGLA04G0045400 ORGLA04G0045800 ORGLA04G0046000 ORGLA04G0046200 ORGLA04G0046300 ORGLA04G0046500 ORGLA04G0046900 ORGLA04G0047100 ORGLA04G0047200 ORGLA04G0047300 ORGLA04G0047600 ORGLA04G0047700 ORGLA04G0047800 ORGLA04G0048000 ORGLA04G0048100 ORGLA04G0048200 ORGLA04G0048700 ORGLA04G0048800 ORGLA04G0049000 ORGLA04G0049100 ORGLA04G0049200
ORGLA04G0049300 ORGLA04G0049400 ORGLA04G0049500 ORGLA04G0049800 ORGLA04G0050000 ORGLA04G0050100 ORGLA04G0050200 ORGLA04G0050300 ORGLA04G0050700 ORGLA04G0050800 ORGLA04G0051500 ORGLA04G0051900 ORGLA04G0052100 ORGLA04G0052200 ORGLA04G0052400 ORGLA04G0052700 ORGLA04G0052900 ORGLA04G0053000 ORGLA04G0053400 ORGLA04G0053900 ORGLA04G0054000 ORGLA04G0054200 ORGLA04G0054300 ORGLA04G0054400 ORGLA04G0054800

Regulon: ORGLA07G0057000 targets
